Organism: Helicobacter cetorum MIT 00-7128. Proteins placed by automatic annotation (unreviewed entries).

Sub-pathway: D-glyceraldehyde 3-phosphate and glycerone phosphate from D-glucose
Step 2 of 4: glucose-6-phosphate isomerase (EC 5.3.1.9). Genes: pgi (HCW_00915, I0EKK7), pgi (HCW_08010, I0EPJ0)
  alpha-D-glucose 6-phosphate = beta-D-fructose 6-phosphate [RHEA:11816]

Sub-pathway: D-glyceraldehyde 3-phosphate from glycerone phosphate
Step 1 of 1: triose-phosphate isomerase (EC 5.3.1.1). Genes: tpiA (HCW_02990, I0ELR0)
  D-glyceraldehyde 3-phosphate = dihydroxyacetone phosphate [RHEA:18585]

Sub-pathway: pyruvate from D-glyceraldehyde 3-phosphate
Step 2 of 5: phosphoglycerate kinase (EC 2.7.2.3). Genes: pgk (HCW_00910, I0EKK6)
  (2R)-3-phosphoglycerate + ATP = (2R)-3-phospho-glyceroyl phosphate + ADP [RHEA:14801]
Step 3 of 5: phosphoglycerate mutase (2,3-diphosphoglycerate-dependent) (EC 5.4.2.11); phosphoglycerate mutase (2,3-diphosphoglycerate-independent) (EC 5.4.2.12). Genes: gpmI (HCW_05265, I0EMZ9)
  (2R)-2-phosphoglycerate = (2R)-3-phosphoglycerate [RHEA:15901]
Step 4 of 5: phosphopyruvate hydratase (EC 4.2.1.11). Genes: eno (HCW_02940, I0ELQ0)
  (2R)-2-phosphoglycerate = phosphoenolpyruvate + H2O [RHEA:10164]

Pathway: glycolysis (carbohydrate degradation) in Helicobacter cetorum MIT 00-7128.
